A KEGG organism pathway
Organism: Thalassospira indica (Prokaryotes > Bacteria > Alphaproteobacteria > Thalassospira)
Genes are placed on KEGG's reference pathway by orthology. The organism may not use every step.
Only part of this genome's gene assignments is listed here.

Genes:
* ligA (DY252_06415): NAD-dependent DNA ligase LigA [K01972; EC 6.5.1.2]
* DY252_15270: replicative DNA helicase [K02314; EC 5.6.2.3]
* DY252_05550: DNA primase [K02316; EC 2.7.7.101]
* DY252_14165: hypothetical protein [K02316; EC 2.7.7.101]
* DY252_01995: DNA polymerase I [K02335; EC 2.7.7.7]
* DY252_13380: DNA polymerase III subunit alpha [K02337; EC 2.7.7.7]
* DY252_00590: DNA polymerase III subunit beta [K02338; EC 2.7.7.7]
* DY252_09320: DNA polymerase III subunit chi [K02339; EC 2.7.7.7]
* DY252_01640: DNA polymerase III subunit delta [K02340; EC 2.7.7.7]
* DY252_12430: DNA polymerase III subunit delta' [K02341; EC 2.7.7.7]
* DY252_01540: DNA polymerase III subunit epsilon [K02342; EC 2.7.7.7]
* DY252_06275: DNA polymerase III subunit epsilon [K02342; EC 2.7.7.7]
* DY252_21125: 3'-5' exonuclease [K02342; EC 2.7.7.7]
* DY252_21740: DNA polymerase III subunit gamma\/tau [K02343; EC 2.7.7.7]
* ssb (DY252_12290): single-strand DNA-binding protein [K03111]
* DY252_04235: ribonuclease HI [K03469; EC 3.1.26.4]
* DY252_04590: ribonuclease HII [K03470; EC 3.1.26.4]

Name of this pathway: DNA replication - Thalassospira indica
KEGG pathway tii03030
Class: Genetic Information Processing > Replication and repair

A complex network of interacting proteins and enzymes is required for DNA replication. Generally, DNA replication follows a multistep enzymatic pathway. At the DNA replication fork, a DNA helicase (DnaB or MCM complex) precedes the DNA synthetic machinery and unwinds the duplex parental DNA in cooperation with the SSB or RPA. On the leading strand, replication occurs continuously in a 5 to 3 direction, whereas on the lagging strand, DNA replication occurs discontinuously by synthesis and joining of short Okazaki fragments. In prokaryotes, the leading strand replication apparatus consists of a DNA polymerase (pol III core), a sliding clamp (beta), and a clamp loader (gamma delta complex). The DNA primase (DnaG) is needed to form RNA primers. Normally, during replication of the lagging-strand DNA template, an RNA primer is removed either by an RNase H or by the 5 to 3 exonuclease activity of DNA pol I, and the DNA ligase joins the Okazaki fragments. In eukaryotes, three DNA polymerases (alpha, delta, and epsilon) have been identified. DNA primase forms a permanent complex with DNA polymerase alpha. PCNA and RFC function as a clamp and a clamp loader. FEN 1 and RNase H1 remove the RNA from the Okazaki fragments and DNA ligase I joins the DNA.
